FAD biosynthesis in Ralstonia insidiosa

Class: Cofactor biosynthesis. Proteins placed by automatic annotation (unreviewed entries).

Sub-pathway: FAD from FMN
Step 1 of 1: FAD synthase (EC 2.7.7.2); riboflavin kinase (EC 2.7.1.26). Genes: A9Y76_13140 (A0A191ZZ06)
  FMN + ATP + H(+) = FAD + diphosphate [RHEA:17237]
  riboflavin + ATP = FMN + ADP + H(+) [RHEA:14357]
